Organism: Utricularia gibba
Source: MapMan bin assignment (PLAZA 5.0)

Genes assigned to this bin (6):
unitig_748.g7919, unitig_748.g7920, unitig_8.g4788, unitig_8.g4789, unitig_8.g4793, unitig_899.g15280

MapMan bin: Lipid metabolism > phytosterol biosynthesis > phytosterol esterification > acyl-CoA:cholesterol acyltransferase
Identifier: 5.5.4.2
Parent bin: Lipid metabolism > phytosterol biosynthesis > phytosterol esterification
